UMP biosynthesis via de novo pathway in Thermodesulfobacterium commune DSM 2178

Class: Pyrimidine metabolism. Proteins placed by automatic annotation (unreviewed entries).

Sub-pathway: (S)-dihydroorotate from bicarbonate
Step 1 of 3: carbamoyl-phosphate synthase (glutamine-hydrolyzing) (EC 6.3.5.5); glutaminase (EC 3.5.1.2). Genes: carA (HL41_05900, A0A075WTJ5)
  hydrogencarbonate + L-glutamine + 2 ATP + H2O = carbamoyl phosphate + L-glutamate + 2 ADP + phosphate + 2 H(+) [RHEA:18633]
  L-glutamine + H2O = L-glutamate + NH4(+) [RHEA:15889]
Step 1 of 3: carbamoyl-phosphate synthase (glutamine-hydrolyzing) (EC 6.3.5.5); carbamoyl-phosphate synthase (ammonia) (EC 6.3.4.16). Genes: carB (HL41_03105, A0A075WSL2)
  hydrogencarbonate + L-glutamine + 2 ATP + H2O = carbamoyl phosphate + L-glutamate + 2 ADP + phosphate + 2 H(+) [RHEA:18633]
  hydrogencarbonate + NH4(+) + 2 ATP = carbamoyl phosphate + 2 ADP + phosphate + 2 H(+) [RHEA:18029]
Step 2 of 3: aspartate carbamoyltransferase (EC 2.1.3.2). Genes: pyrB (HL41_07455, A0A075WVP0)
  carbamoyl phosphate + L-aspartate = N-carbamoyl-L-aspartate + phosphate + H(+) [RHEA:20013]
Step 3 of 3: dihydroorotase (EC 3.5.2.3). Genes: pyrC (HL41_07450, A0A075X0L3)
  (S)-dihydroorotate + H2O = N-carbamoyl-L-aspartate + H(+) [RHEA:24296]

Sub-pathway: UMP from orotate
Step 2 of 2: orotidine-5'-phosphate decarboxylase (EC 4.1.1.23). Genes: pyrF (HL41_04570, A0A075WSX9)
  orotidine 5'-phosphate + H(+) = UMP + CO2 [RHEA:11596]
